A KEGG organism pathway
Organism: Modestobacter italicus (Prokaryotes > Bacteria > Actinomycetota > Modestobacter)
The steps and any description are KEGG's general ones. This genome's genes are matched to them by orthology.

[Reaction sequence 1 (genes listed for only part of it)]
1. Acetyl-CoA <=> Acetoacetyl-CoA. 2 Acetyl-CoA <=> CoA + Acetoacetyl-CoA (R00238, EC 2.3.1.9). Catalysed by acetyl-CoA C-acetyltransferase: fadI (MODMU_0323), MODMU_4520, fadA (MODMU_0982), phbA (MODMU_4009).
2. Acetoacetyl-CoA + Acetyl-CoA => (S)-3-Hydroxy-3-methylglutaryl-CoA. Reaction R01978. No gene is listed for this step.
3. (S)-3-Hydroxy-3-methylglutaryl-CoA => Acetoacetate + Acetyl-CoA. (S)-3-Hydroxy-3-methylglutaryl-CoA <=> Acetyl-CoA + Acetoacetate (R01360, EC 4.1.3.4). Catalysed by hydroxymethylglutaryl-CoA lyase: MODMU_5532.
4. Acetoacetate <=> (R)-3-Hydroxybutanoate. (R)-3-Hydroxybutanoate + NAD+ <=> Acetoacetate + NADH + H+ (R01361, EC 1.1.1.30). Catalysed by 3-hydroxybutyrate dehydrogenase: bdhA (MODMU_5225).
5. From the product of step 3: Acetoacetate => Acetone. Reaction R01366. No gene is listed for this step.

[Further reactions]
  Succinate semialdehyde => Succinate. Succinate semialdehyde + NAD+ + H2O <=> Succinate + NADH + H+ (R00713, EC 1.2.1.16). Catalysed by succinate-semialdehyde dehydrogenase / glutarate-semialdehyde dehydrogenase: MODMU_4592, gabD1 (MODMU_2347), gabD (MODMU_2138).
  Succinate semialdehyde => Succinate. Succinate semialdehyde + NADP+ + H2O <=> Succinate + NADPH + H+ (R00714, EC 1.2.1.16, 1.2.1.79). Catalysed by succinate-semialdehyde dehydrogenase / glutarate-semialdehyde dehydrogenase: MODMU_4592, gabD1, gabD.
  Acetoacetate <=> Acetoacetyl-CoA. Succinyl-CoA + Acetoacetate <=> Succinate + Acetoacetyl-CoA (R00410, EC 2.8.3.5). Catalysed by 3-oxoacid CoA-transferase subunit A: scoA (MODMU_4729), scoA (MODMU_2925); 3-oxoacid CoA-transferase subunit B: scoB (MODMU_4730), scoB (MODMU_2926).
  Acetoacetate => Acetoacetyl-CoA. ATP + Acetoacetate + CoA <=> AMP + Diphosphate + Acetoacetyl-CoA (R01357, EC 6.2.1.16). Catalysed by acetoacetyl-CoA synthetase: MODMU_0416, acsA (MODMU_5288).
  Propan-2-ol <=> Acetone. Propan-2-ol + NAD+ <=> Acetone + NADH + H+ (R10703, EC 1.1.1.-). Catalysed by NAD+-dependent secondary alcohol dehydrogenase Adh1: MODMU_2246, adh (MODMU_3696).
  Succinate <=> Fumarate. Quinone + Succinate <=> Hydroquinone + Fumarate (R02164, EC 1.3.5.1). Catalysed by succinate dehydrogenase flavoprotein subunit: MODMU_2424, sdhA (MODMU_1105); succinate dehydrogenase iron-sulfur subunit: MODMU_2423, sdhB (MODMU_1104); succinate dehydrogenase cytochrome b subunit: sdhC (MODMU_1106).
  Pyruvate => (S)-2-Acetolactate. (S)-2-Acetolactate + CO2 <=> 2 Pyruvate (R00226, EC 2.2.1.6). Catalysed by acetolactate synthase I/II/III large subunit: MODMU_1205, ilvI (MODMU_4480); acetolactate synthase I/III small subunit: ilvH (MODMU_4479).
  (R)-Acetoin <=> (R,R)-Butane-2,3-diol. (R,R)-Butane-2,3-diol + NAD+ <=> (R)-Acetoin + NADH + H+ (R02946, EC 1.1.1.4). Catalysed by (R,R)-butanediol dehydrogenase / meso-butanediol dehydrogenase / diacetyl reductase: MODMU_3886.
  Diacetyl => (R)-Acetoin. (R)-Acetoin + NAD+ <=> Diacetyl + NADH + H+ (R02855, EC 1.1.1.303). Catalysed by (R,R)-butanediol dehydrogenase / meso-butanediol dehydrogenase / diacetyl reductase: MODMU_3886.
  Diacetyl => (S)-Acetoin. Diacetyl + NADH + H+ <=> (S)-Acetoin + NAD+ (R09078, EC 1.1.1.304). Catalysed by meso-butanediol dehydrogenase / (S,S)-butanediol dehydrogenase / diacetyl reductase: MODMU_1341.
  (S)-Acetoin <=> (S,S)-Butane-2,3-diol. (S,S)-Butane-2,3-diol + NAD+ <=> (S)-Acetoin + NADH + H+ (R03707, EC 1.1.1.76). Catalysed by meso-butanediol dehydrogenase / (S,S)-butanediol dehydrogenase / diacetyl reductase: MODMU_1341.
  Pyruvate => Acetyl-CoA. 2 Reduced ferredoxin + Acetyl-CoA + CO2 + 2 H+ <=> 2 Oxidized ferredoxin + Pyruvate + CoA (R01196, EC 1.2.7.11). Catalysed by 2-oxoglutarate/2-oxoacid ferredoxin oxidoreductase subunit alpha: korA (MODMU_4952); 2-oxoglutarate/2-oxoacid ferredoxin oxidoreductase subunit beta: korB (MODMU_4953).
  Crotonoyl-CoA <=> (S)-3-Hydroxybutanoyl-CoA. (S)-3-Hydroxybutanoyl-CoA <=> Crotonoyl-CoA + H2O (R03026, EC 4.2.1.150, 4.2.1.17). Catalysed by enoyl-CoA hydratase: MODMU_5083; short-chain-enoyl-CoA hydratase: MODMU_5167, caiD (MODMU_1436).
  (S)-3-Hydroxybutanoyl-CoA <=> Acetoacetyl-CoA. (S)-3-Hydroxybutanoyl-CoA + NADP+ <=> Acetoacetyl-CoA + NADPH + H+ (R01976, EC 1.1.1.157). Catalysed by 3-hydroxybutyryl-CoA dehydrogenase: mmgB (MODMU_0044), MODMU_4527.
  (R)-3-Hydroxybutanoyl-CoA <=> Acetoacetyl-CoA. (R)-3-Hydroxybutanoyl-CoA + NADP+ <=> Acetoacetyl-CoA + NADPH + H+ (R01977, EC 1.1.1.36). Catalysed by acetoacetyl-CoA reductase: phbB (MODMU_2457).
  (R)-3-Hydroxybutanoyl-CoA <=> Poly-beta-hydroxybutyrate. n (R)-3-Hydroxybutanoyl-CoA <=> Poly-beta-hydroxybutyrate + n CoA (R04254, EC 2.3.1.304). Catalysed by poly[(R)-3-hydroxyalkanoate] polymerase subunit PhaC: phaA (MODMU_2461), phaA (MODMU_4006), MODMU_2205.
  Poly-beta-hydroxybutyrate <=> (R)-3-((R)-3-Hydroxybutanoyloxy)butanoate. Poly-beta-hydroxybutyrate + H2O <=> Poly[(R)-3-hydroxybutanoate]x + (R)-3-((R)-3-Hydroxybutanoyloxy)butanoate (R05118, EC 3.1.1.75). Catalysed by poly(3-hydroxybutyrate) depolymerase: MODMU_1464.
  Maleic acid <=> Fumarate (R01087, EC 5.2.1.1). Catalysed by maleate isomerase: MODMU_3889.
  meso-2,3-Butanediol <=> (S)-Acetoin. meso-2,3-Butanediol + NAD+ <=> (S)-Acetoin + NADH + H+ (R10504, EC 1.1.1.-). Catalysed by (R,R)-butanediol dehydrogenase / meso-butanediol dehydrogenase / diacetyl reductase: MODMU_3886.
  meso-2,3-Butanediol <=> (R)-Acetoin. meso-2,3-Butanediol + NAD+ <=> (R)-Acetoin + NADH + H+ (R10505, EC 1.1.1.-). Catalysed by meso-butanediol dehydrogenase / (S,S)-butanediol dehydrogenase / diacetyl reductase: MODMU_1341.

Name of this pathway: Butanoate metabolism - Modestobacter italicus
KEGG pathway mmar00650
Class: Metabolism > Carbohydrate metabolism
